# RNA processing > pre-mRNA splicing > U12-type-intron-specific minor spliceosome > splicing factor (RBM48)

Organism: Hordeum vulgare
Source: MapMan bin assignment (PLAZA 5.0)

Genes assigned to this bin (2):
- Horvu_MOREX_6H01G023400
- Horvu_MOREX_2H01G146000

Identifier: 16.2.4.4
Parent bin: RNA processing > pre-mRNA splicing > U12-type-intron-specific minor spliceosome
